TCA cycle, glyoxylate bypass in Duganella dendranthematis AF9R3

Genome GCF_012849375.1 (Betaproteobacteria); 2 of 2 orthologous groups present.

- AceA, Isocitrate lyase (COG2224; EC 4.1.3.1): HH213_RS05720 (WP_110844995.1, 526 aa)
  D-threo-isocitrate = glyoxylate + succinate
- AceB, Malate synthase (COG2225; EC 2.3.3.9): HH213_RS24720 (WP_169114013.1, 530 aa)
  glyoxylate + acetyl-CoA + H2O = (S)-malate + CoA + H(+)
